Proline degradation in Cohnella candidum 18JY8-7

Genome GCF_003713065.1 (Bacilli); 2 of 2 orthologous groups present.

- AdhE, Succinate-semialdehyde dehydrogenase (COG1012; EC 1.2.1.16): EAV92_RS02590 (WP_123039632.1, 485 aa), EAV92_RS05515 (WP_123040135.1, 499 aa), EAV92_RS06855 (WP_123040373.1, 870 aa), EAV92_RS07140 (WP_123040426.1, 473 aa), EAV92_RS15855 (WP_123042005.1, 523 aa)
  (1) succinate semialdehyde + NADP(+) + H2O = succinate + NADPH + 2 H(+). (2) succinate semialdehyde + NAD(+) + H2O = succinate + NADH + 2 H(+)
- PutA, Proline dehydrogenase (COG0506; EC 1.5.5.2): EAV92_RS15845 (WP_123042003.1, 304 aa)
  L-proline + a quinone = (S)-1-pyrroline-5-carboxylate + a quinol + H(+)
